16S rRNA modification in Ruminococcus gnavus ATCC 29149

Genome GCF_009831375.1 (Clostridia); 10 of 16 orthologous groups present.

- RsmA, 16S rRNA A1518 and A1519 N6-dimethyltransferase RsmA/KsgA/DIM1 (COG0030; EC 2.1.1.182): RGna_RS10990 (WP_009244207.1, 291 aa)
  adenosine(1518)/adenosine(1519) in 16S rRNA + 4 S-adenosyl-L-methionine = N(6)-dimethyladenosine(1518)/N(6)-dimethyladenosine(1519) in 16S rRNA + 4 S-adenosyl-L-homocysteine + 4 H(+)
- RsmB, 16S rRNA C967 or C1407 C5-methylase, RsmB/RsmF family (COG0144; EC 2.1.1.176): RGna_RS03535 (WP_009244727.1, 460 aa), RGna_RS06265 (WP_004844471.1, 448 aa)
  cytidine(967) in 16S rRNA + S-adenosyl-L-methionine = 5-methylcytidine(967) in 16S rRNA + S-adenosyl-L-homocysteine + H(+)
- RsmD, 16S rRNA G966 N2-methylase RsmD (COG0742; EC 2.1.1.171): RGna_RS03560 (WP_004843419.1, 189 aa)
  guanosine(966) in 16S rRNA + S-adenosyl-L-methionine = N(2)-methylguanosine(966) in 16S rRNA + S-adenosyl-L-homocysteine + H(+)
- RsmE, 16S rRNA U1498 N3-methylase RsmE (COG1385; EC 2.1.1.193): RGna_RS15495 (WP_004843003.1, 246 aa)
  uridine(1498) in 16S rRNA + S-adenosyl-L-methionine = N(3)-methyluridine(1498) in 16S rRNA + S-adenosyl-L-homocysteine + H(+)
- RsmG, 16S rRNA G527 N7-methylase RsmG (COG0357; EC 2.1.1.170): RGna_RS11470 (WP_004841284.1, 237 aa)
  guanosine(527) in 16S rRNA + S-adenosyl-L-methionine = N(7)-methylguanosine(527) in 16S rRNA + S-adenosyl-L-homocysteine
- RmsH, 16S rRNA C1402 N4-methylase RsmH (COG0275; EC 2.1.1.199): RGna_RS05060 (WP_009244399.1, 311 aa)
  cytidine(1402) in 16S rRNA + S-adenosyl-L-methionine = N(4)-methylcytidine(1402) in 16S rRNA + S-adenosyl-L-homocysteine + H(+)
- RsmI, 16S rRNA C1402 (ribose-2'-O) methylase RsmI (COG0313; EC 2.1.1.198): RGna_RS11705 (WP_004844791.1, 281 aa)
  cytidine(1402) in 16S rRNA + S-adenosyl-L-methionine = 2'-O-methylcytidine(1402) in 16S rRNA + S-adenosyl-L-homocysteine + H(+)
- RimM, 16S rRNA maturation factor RimM (COG0806): RGna_RS06345 (WP_004841730.1, 172 aa)
- RsuA, 16S rRNA U516 or 23S rRNA U2605 pseudouridylate synthase RsuA (COG1187; EC 5.4.99.19): RGna_RS03530 (WP_004843413.1, 241 aa), RGna_RS07385 (WP_004840148.1, 252 aa)
  uridine(516) in 16S rRNA = pseudouridine(516) in 16S rRNA
- YbeY, 16S rRNA maturation RNase YbeY (COG0319): RGna_RS02870 (WP_004842859.1, 165 aa)
Not found in this genome: RsmC (COG2813), IMP4 (COG2136), Nop10 (COG2260), Tsr3 (COG2042), GAR1 (COG3277), RlmE (COG0293)
